Organism: Lachnellula willkommii. Proteins placed by automatic annotation (unreviewed entries).

Member: tRNA carboxymethyluridine synthase (EC 2.3.1.311). Genes: ELP3 (LAWI1_G000873, A0A559MMA7)
  uridine(34) in tRNA + acetyl-CoA + S-adenosyl-L-methionine + H2O = 5-(carboxymethyl)uridine(34) in tRNA + 5'-deoxyadenosine + L-methionine + CoA + 2 H(+) [RHEA:61020]
Other members. Genes: IKI3 (LAWI1_G007678, A0A559M1B6), ncs6 (LAWI1_G007190, A0A559M465), urm1 (LAWI1_G005283, A0A559M7B2), ELP2 (LAWI1_G005282, A0A559M7C6), elp4 (LAWI1_G004200, A0A559M9M5), LAWI1_G000781 (A0A559MKH6), ncs2 (LAWI1_G000134, A0A559MMZ8)

Pathway: 5-methoxycarbonylmethyl-2-thiouridine-tRNA biosynthesis (trna modification) in Lachnellula willkommii.
